Secondary metabolism > phenolics > flavonoid biosynthesis > dihydroflavonols > flavonoid 3',5'-hydroxylase
Aquilegia oxysepala, MapMan bin assignment (PLAZA 5.0)

Identifier: 9.2.2.5.2
Parent bin: Secondary metabolism > phenolics > flavonoid biosynthesis > dihydroflavonols

Genes assigned to this bin (1):
- Aqoxy4G02768
